FMN biosynthesis in Zapornia atra

Class: Cofactor biosynthesis. Proteins placed by automatic annotation (unreviewed entries).

Other members. Genes: Rfk (ZAPATR_R10564, A0A7L3FQY9)
